Lipopolysaccharide biosynthesis in Thiospirillum jenense

Class: Bacterial outer membrane biogenesis. Proteins placed by automatic annotation (unreviewed entries).

Member: 3-deoxy-8-phosphooctulonate synthase (EC 2.5.1.55). Genes: kdsA (HUK38_09810, A0A839HC16)
  D-arabinose 5-phosphate + phosphoenolpyruvate + H2O = 3-deoxy-alpha-D-manno-2-octulosonate-8-phosphate + phosphate [RHEA:14053]
